One subsystem of EMBL GEMs Bacillus farraginis DSM 16013, a genome-scale metabolic model of Bacillus farraginis DSM 16013: 5 reactions and 6 genes.
The model file names no subsystems; reactions are grouped by the subsystem or pathway that their identifiers have in BiGG, VMH, KEGG or MetaCyc, so a group may be only a fragment of its pathway.

reaction | equation | compartment | EC | gene rule | PMID
Allantoin transport in via proton symport | Allantoin [extracellular space] + H+ [extracellular space] <-> Allantoin [cytosol] + H+ [cytosol] | several | - | WP_058002900.1 or WP_058003345.1 | -
Deoxyadenosine kinase | ATP + Deoxyadenosine -> ADP + DAMP + H+ | cytosol | 2.7.1.76 | WP_058006776.1 | -
Deoxyguanosine kinase | ATP + Deoxyguanosine -> ADP + DGMP + H+ | cytosol | 2.7.1.113, 2.7.1.145, 2.7.1.74 | WP_058006777.1 | -
Gnnuc | Guanosine + H2O -> Guanine + D-Ribose | cytosol | 3.2.2.8 | WP_058002919.1 | -
Nucleoside diphosphate kinase  ATPIDP | ATP + IDP -> ADP + ITP | cytosol | 2.7.4.6 | WP_058002360.1 | -

Genes: WP_058002900.1, WP_058003345.1, WP_058006776.1, WP_058006777.1, WP_058002919.1, WP_058002360.1

Subsystem: Purine metabolism